Organism: Croceicoccus naphthovorans. Proteins placed by automatic annotation (unreviewed entries).

Member: UDP-N-acetylmuramate dehydrogenase (EC 1.3.1.98). Genes: murB (AB433_13525, A0A0G3XMG8)
  UDP-N-acetyl-alpha-D-muramate + NADP(+) = UDP-N-acetyl-3-O-(1-carboxyvinyl)-alpha-D-glucosamine + NADPH + H(+) [RHEA:12248]
Member: glutamate racemase (EC 5.1.1.3). Genes: murI (AB433_11400, A0A0G3XJ66)
  L-glutamate = D-glutamate [RHEA:12813]
Member: UDP-N-acetylmuramoyl-L-alanine--D-glutamate ligase (EC 6.3.2.9). Genes: murD (AB433_13545, A0A0G3XMV4)
  UDP-N-acetyl-alpha-D-muramoyl-L-alanine + D-glutamate + ATP = UDP-N-acetyl-alpha-D-muramoyl-L-alanyl-D-glutamate + ADP + phosphate + H(+) [RHEA:16429]
Member: UDP-N-acetylglucosamine 1-carboxyvinyltransferase (EC 2.5.1.7). Genes: murA (AB433_17065, A0A0G3XJD9)
  phosphoenolpyruvate + UDP-N-acetyl-alpha-D-glucosamine = UDP-N-acetyl-3-O-(1-carboxyvinyl)-alpha-D-glucosamine + phosphate [RHEA:18681]
Member: UDP-N-acetylmuramate--L-alanine ligase (EC 6.3.2.8). Genes: murC (AB433_13530, A0A0G3XJF9)
  UDP-N-acetyl-alpha-D-muramate + L-alanine + ATP = UDP-N-acetyl-alpha-D-muramoyl-L-alanine + ADP + phosphate + H(+) [RHEA:23372]
Member: UDP-N-acetylmuramoyl-L-alanyl-D-glutamate--2,6-diaminopimelate ligase (EC 6.3.2.13). Genes: murE (AB433_13560, A0A0G3XGU9)
  UDP-N-acetyl-alpha-D-muramoyl-L-alanyl-D-glutamate + meso-2,6-diaminopimelate + ATP = UDP-N-acetyl-alpha-D-muramoyl-L-alanyl-gamma-D-glutamyl-meso-2,6-diaminopimelate + ADP + phosphate + H(+) [RHEA:23676]
Member: peptidoglycan glycosyltransferase (EC 2.4.99.28). Genes: mrdB (AB433_09020, A0A0G3XFY2), mtgA (AB433_14055, A0A0G3XH21), AB433_08000 (A0A0G3XM10)
  [GlcNAc-(1->4)-Mur2Ac(oyl-L-Ala-gamma-D-Glu-L-Lys-D-Ala-D-Ala)](n)-di-trans,octa-cis-undecaprenyl diphosphate + beta-D-GlcNAc-(1->4)-Mur2Ac(oyl-L-Ala-gamma-D-Glu-L-Lys-D-Ala-D-Ala)-di-trans,octa-cis-undecaprenyl diphosphate = [GlcNAc-(1->4)-Mur2Ac(oyl-L-Ala-gamma-D-Glu-L-Lys-D-Ala-D-Ala)](n+1)-di-trans,octa-cis-undecaprenyl diphosphate + di-trans,octa-cis-undecaprenyl diphosphate + H(+) [RHEA:23708]
Member: phospho-N-acetylmuramoyl-pentapeptide-transferase (EC 2.7.8.13). Genes: mraY (AB433_13550, A0A0G3XK49)
  UDP-N-acetyl-alpha-D-muramoyl-L-alanyl-gamma-D-glutamyl-meso-2,6-diaminopimeloyl-D-alanyl-D-alanine + di-trans,octa-cis-undecaprenyl phosphate = di-trans,octa-cis-undecaprenyl diphospho-N-acetyl-alpha-D-muramoyl-L-alanyl-D-glutamyl-meso-2,6-diaminopimeloyl-D-alanyl-D-alanine + UMP [RHEA:28386]
Member: undecaprenyldiphospho-muramoylpentapeptide beta-N-acetylglucosaminyltransferase (EC 2.4.1.227). Genes: murG (AB433_13535, A0A0G3XHS8)
  di-trans,octa-cis-undecaprenyl diphospho-N-acetyl-alpha-D-muramoyl-L-alanyl-D-glutamyl-meso-2,6-diaminopimeloyl-D-alanyl-D-alanine + UDP-N-acetyl-alpha-D-glucosamine = di-trans,octa-cis-undecaprenyl diphospho-[N-acetyl-alpha-D-glucosaminyl-(1->4)]-N-acetyl-alpha-D-muramoyl-L-alanyl-D-glutamyl-meso-2,6-diaminopimeloyl-D-alanyl-D-alanine + UDP + H(+) [RHEA:31227]
Other members. Genes: murJ (AB433_02085, A0A0G3XFB2), AB433_16660 (A0A0G3XI46), AB433_07880 (A0A0G3XMF9), AB433_08775 (A0A0G3XMI6)

Pathway: peptidoglycan biosynthesis (cell wall biogenesis) in Croceicoccus naphthovorans.
